# Viral life cycle - HIV-1 - Acidisarcina polymorpha
KEGG pathway abas03250
Organism: Acidisarcina polymorpha (Prokaryotes > Bacteria > Acidobacteriota > Acidisarcina)
Projected from a reference pathway through KEGG orthologs, so not all of it need apply to this organism.
Class: Genetic Information Processing > Information processing in viruses

Genes
- ACPOL_6019: Peptidyl-prolyl cis-trans isomerase [K03767; EC 5.2.1.8]
- ACPOL_6020: Peptidyl-prolyl cis-trans isomerase [K03767; EC 5.2.1.8]
